One subsystem of Oribacterium_sp._NK2B42_[OrispNK2B42_FD]-draft (thh32/MiMiC2), a genome-scale metabolic model of Oribacterium sp. NK2B42: 3 reactions and 1 gene.

1. L-Tryptophan:2-oxoglutarate aminotransferase, EC 2.6.1.1, 2.6.1.57, 2.6.1.27
   2-Oxoglutarate + L-Tryptophan <=> L-Glutamate + Indolepyruvate  (cytosol)
   Genes: scaffold00003_147055_145904

2. L-Phenylalanine:2-oxoglutarate aminotransferase, EC 2.6.1.1, 2.6.1.57, 2.6.1.27
   2-Oxoglutarate + L-Phenylalanine <=> L-Glutamate + Phenylpyruvate  (cytosol)
   Genes: scaffold00003_147055_145904

3. 5-Hydroxy-L-tryptophan:2-oxoglutarate aminotransferase, EC 2.6.1.1, 2.6.1.57, 2.6.1.27
   2-Oxoglutarate + 5-Hydroxy-L-tryptophan <=> L-Glutamate + 5-Hydroxyindolepyruvate  (cytosol)
   Genes: scaffold00003_147055_145904

Subsystem: L-phenylalanine degradation II (anaerobic)